# Alanine, aspartate and glutamate metabolism - Sphingomonas daechungensis
KEGG pathway sdh00250
Organism: Sphingomonas daechungensis (Prokaryotes > Bacteria > Alphaproteobacteria > Sphingomonas)
The steps and any description are KEGG's general ones. This genome's genes are matched to them by orthology.
Only part of this genome's gene assignments is listed here.
Class: Metabolism > Amino acid metabolism

## Reactions
* Succinate semialdehyde => Succinate. Succinate semialdehyde + NAD+ + H2O <=> Succinate + NADH + H+ (R00713, EC 1.2.1.16). Catalysed by succinate-semialdehyde dehydrogenase / glutarate-semialdehyde dehydrogenase: H9L15_13875.
* Succinate semialdehyde => Succinate. Succinate semialdehyde + NADP+ + H2O <=> Succinate + NADPH + H+ (R00714, EC 1.2.1.16, 1.2.1.79). Catalysed by succinate-semialdehyde dehydrogenase / glutarate-semialdehyde dehydrogenase: H9L15_13875.
* L-Glutamate => L-Glutamine. ATP + L-Glutamate + Ammonia <=> ADP + Orthophosphate + L-Glutamine (R00253, EC 6.3.1.2). Catalysed by glutamine synthetase: glnA (H9L15_12420).
* L-Glutamine => Ammonia + L-Glutamate. L-Glutamine + H2O <=> L-Glutamate + Ammonia (R00256, EC 3.5.1.2). Catalysed by phosphoribosylformylglycinamidine synthase subunit PurQ / glutaminase: purQ (H9L15_04235).
* L-Glutamine => D-Glucosamine 6-phosphate. L-Glutamine + D-Fructose 6-phosphate <=> L-Glutamate + D-Glucosamine 6-phosphate (R00768, EC 2.6.1.16). Catalysed by glutamine---fructose-6-phosphate transaminase (isomerizing): glmS (H9L15_11835).
* L-Aspartate => Oxaloacetate. L-Aspartate + H2O + Oxygen <=> Oxaloacetate + Ammonia + Hydrogen peroxide (R00357, EC 1.4.3.16). Catalysed by L-aspartate oxidase: nadB (H9L15_06485).
* L-Aspartate => N6-(1,2-Dicarboxyethyl)-AMP. GTP + IMP + L-Aspartate <=> GDP + Orthophosphate + N6-(1,2-Dicarboxyethyl)-AMP (R01135, EC 6.3.4.4). Catalysed by adenylosuccinate synthase: H9L15_15395.
* N6-(1,2-Dicarboxyethyl)-AMP => Fumarate. N6-(1,2-Dicarboxyethyl)-AMP <=> Fumarate + AMP (R01083, EC 4.3.2.2). Catalysed by adenylosuccinate lyase: H9L15_12975.
* L-Aspartate => N-Carbamoyl-L-aspartate. Carbamoyl phosphate + L-Aspartate <=> Orthophosphate + N-Carbamoyl-L-aspartate (R01397, EC 2.1.3.2). Catalysed by aspartate carbamoyltransferase catalytic subunit: H9L15_09995.
* N-(L-Arginino)succinate => Fumarate. N-(L-Arginino)succinate <=> Fumarate + L-Arginine (R01086, EC 4.3.2.1). Catalysed by argininosuccinate lyase: argH (H9L15_03320).
